Sulfur metabolism - Eremothecium cymbalariae
KEGG pathway erc00920
Organism: Eremothecium cymbalariae (Eukaryotes > Fungi > Ascomycetes > Saccharomycetes)
Derived from the reference map by orthology, which does not show that the pathway is active here.
Only part of this genome's gene assignments is listed here.
Class: Metabolism > Energy metabolism

Assimilatory sulfate reduction, sulfate => H2S (module M00176, complete in this genome)
Step 1: Sulfate <=> Adenylyl sulfate. ATP + Sulfate <=> Diphosphate + Adenylyl sulfate (R00529, EC 2.7.7.4). Catalysed by sulfate adenylyltransferase: Ecym_4786.
Step 2: Adenylyl sulfate => 3'-Phosphoadenylyl sulfate. ATP + Adenylyl sulfate <=> ADP + 3'-Phosphoadenylyl sulfate (R00509, EC 2.7.1.25). Catalysed by adenylylsulfate kinase: Ecym_2447.
Step 3: 3'-Phosphoadenylyl sulfate => Sulfite. Thioredoxin + 3'-Phosphoadenylyl sulfate <=> Thioredoxin disulfide + Sulfite + Adenosine 3',5'-bisphosphate (R02021, EC 1.8.4.8). Catalysed by phosphoadenosine phosphosulfate reductase: Ecym_2602.
Step 4: Sulfite <=> Hydrogen sulfide. Hydrogen sulfide + 3 NADP+ + 3 H2O <=> Sulfite + 3 NADPH + 3 H+ (R00858, EC 1.8.1.2). Catalysed by sulfite reductase (NADPH) flavoprotein alpha-component: Ecym_4391; sulfite reductase (NADPH) hemoprotein beta-component: Ecym_5152.

Further reactions
- O-Acetyl-L-serine + Hydrogen sulfide => L-Cysteine. O-Acetyl-L-serine + Hydrogen sulfide <=> L-Cysteine + Acetate (R00897, EC 2.5.1.47). Catalysed by cysteine synthase: Ecym_6283, Ecym_7351; O-acetylhomoserine/O-acetylserine sulfhydrylase: Ecym_8365.
- Sulfate <=> Adenylyl sulfate. ADP + Sulfate <=> Orthophosphate + Adenylyl sulfate (R00530, EC 2.7.7.5). Catalysed by sulfate adenylyltransferase (ADP) / ATP adenylyltransferase: Ecym_1023.
- 3'-Phosphoadenylyl sulfate => Adenylyl sulfate. 3'-Phosphoadenylyl sulfate + H2O <=> Adenylyl sulfate + Orthophosphate (R00508, EC 3.1.3.7). Catalysed by 3'(2'), 5'-bisphosphate nucleotidase: Ecym_3552.
- O-Succinyl-L-homoserine + Hydrogen sulfide => Succinate + L-Homocysteine. O-Succinyl-L-homoserine + Hydrogen sulfide <=> L-Homocysteine + Succinate (R01288, EC 2.5.1.48). Catalysed by cystathionine gamma-synthase: Ecym_5169.
- Thiosulfate => Sulfite. Thiosulfate + Cyanide ion <=> Sulfite + Thiocyanate (R01931, EC 2.8.1.1). Catalysed by thiosulfate/3-mercaptopyruvate sulfurtransferase: Ecym_2381.
- L-Homoserine => O-Succinyl-L-homoserine. Succinyl-CoA + L-Homoserine <=> CoA + O-Succinyl-L-homoserine (R01777, EC 2.3.1.46). Catalysed by homoserine O-acetyltransferase/O-succinyltransferase: Ecym_1073.

Modules complete in this genome
- Assimilatory sulfate reduction, sulfate => H2S (M00176)
